Organism: Cucumis sativus
Source: MapMan bin assignment (MapMan store resource 536)

Genes assigned to this bin (8):
csav3_2g026080, csav3_5g008830, csav3_3g009120, csav3_7g007780, csav3_3g009070, csav3_6g001620, csav3_1g001740, csav3_4g035090

MapMan bin: RNA biosynthesis > transcriptional regulation > transcription factor (LIM)
Identifier: 15.5.38
Parent bin: RNA biosynthesis > transcriptional regulation
